Nutrient uptake > nitrogen assimilation
Chara braunii, MapMan bin assignment (PLAZA 5.0)

Identifier: 25.1
Parent bin: Nutrient uptake
Child terms with annotated genes: Nutrient uptake > nitrogen assimilation > nitrate assimilation (1); Nutrient uptake > nitrogen assimilation > ammonium assimilation (4); Nutrient uptake > nitrogen assimilation > glutamate deamination (2); Nutrient uptake > nitrogen assimilation > aspartate aminotransferase (4)

Nutrient uptake > nitrogen assimilation > nitrate assimilation (1):
CBR_g49893

Nutrient uptake > nitrogen assimilation > ammonium assimilation (4):
CBR_g31844, CBR_g18718, CBR_g18711, CBR_g38420

Nutrient uptake > nitrogen assimilation > glutamate deamination (2):
CBR_g19527 CBR_g34345

Nutrient uptake > nitrogen assimilation > aspartate aminotransferase (4):
CBR_g16150, CBR_g34329, CBR_g49643, CBR_g44369
